Cholinergic synapse - Vulpes vulpes (red fox)
KEGG pathway vvp04725
Organism: Vulpes vulpes (red fox) (Eukaryotes > Animals > Mammals > Carnivora)
Derived from the reference map by orthology, which does not show that the pathway is active here.
Class: Organismal Systems > Nervous system

## Interactions and regulation (reference wiring, genes placed by orthology)
  Calcium cation activates PRKCA/PRKCB/PRKCG.
  Acetylcholine activates CHRM2, CHRM4, CHRNA7, CHRM1/CHRM3/CHRM5, CHRM5, CHRM3, CHRM1 and CHRNA7 group (CHRNA7, CHRNA4, CHRNB2, CHRNA3, CHRNB4, CHRNA6).
  CHRM2 activates GNAI2 group (GNAI2, GNAI3, GNAI1, GNAO1, GNB1, GNB2, GNB3, GNB4, GNB5, GNG2, GNG3, GNG4, GNG5, GNG7, GNG8, GNG10, GNG14, GNG12, GNG13, GNGT1, GNGT2).
  GNAI2 group inhibits CACNA1A/CACNA1B.
  CHRM4 activates GNAI2 group.
  CHRM1 activates GNA11/112922087 [GNAQ].
  GNA11/112922087 [GNAQ] activates PLCB2 group (PLCB2, PLCB3, PLCB4, PLCB1).
  PLCB2 group activates D-myo-Inositol 1,4,5-trisphosphate and Diacylglycerol.
  Diacylglycerol activates PRKCA/PRKCB/PRKCG.
  D-myo-Inositol 1,4,5-trisphosphate activates ITPR1/ITPR2/ITPR3.
  CHRM3 activates GNA11/112922087 [GNAQ].
  CHRM5 activates GNA11/112922087 [GNAQ].
  GNAI2 group activates KCNJ3/KCNJ6 and PIK3CG/PIK3R6/PIK3R5.
  GNAI2 group inhibits ADCY1 group (ADCY1, ADCY2, ADCY3, ADCY4, ADCY5, ADCY6, ADCY7, ADCY8, ADCY9).
  PIK3CG/PIK3R6/PIK3R5 indirectly activates HRAS/KRAS/NRAS.
  ADCY1 group activates 3',5'-Cyclic AMP.
  3',5'-Cyclic AMP activates PRKACA/PRKACB.
  PRKACA/PRKACB activates Sodium cation/Calcium cation.
  PRKACA/PRKACB activates ADCY1 group.
  PRKACA/PRKACB indirectly activates MAPK1/MAPK3.
  Sodium cation/Calcium cation activates CAMK2B group (CAMK2B, CAMK2G, CAMK2A, CAMK2D, CAMK4) and FYN.
  FYN activates PIK3CD group (PIK3CD, PIK3CA, PIK3CB, PIK3R2, PIK3R3, PIK3R1).
  PIK3CD group activates AKT3/AKT2/AKT1 by phosphorylation.
  AKT3/AKT2/AKT1 activates BCL2.
  CAMK2B group indirectly activates MAPK1/MAPK3.
  MAPK1/MAPK3 indirectly activates CREB1 group (CREB1, ATF4, CREB3L2, CREB3L4, CREB3L1, CREB3, CREB3L3, CREB5).
  CHRNA7 group activates JAK2.
  JAK2 activates PIK3CD group.
  MAPK1/MAPK3 activates FOS.

## Genes
  CHAT (112921044): choline O-acetyltransferase [K00623; EC 2.3.1.6]
  PIK3CD (112924665): phosphatidylinositol 4,5-bisphosphate 3-kinase catalytic subunit delta isoform [K00922; EC 2.7.1.153]
  PIK3CA (112926217): phosphatidylinositol 4,5-bisphosphate 3-kinase catalytic subunit alpha isoform [K00922; EC 2.7.1.153]
  PIK3CB (112934961): phosphatidylinositol 4,5-bisphosphate 3-kinase catalytic subunit beta isoform [K00922; EC 2.7.1.153]
  ACHE (112935693): acetylcholinesterase [K01049; EC 3.1.1.7]
  BCL2 (112919203): apoptosis regulator Bcl-2 [K02161]
  PIK3R2 (112913170): phosphatidylinositol 3-kinase regulatory subunit beta [K02649]
  PIK3R3 (112914774): phosphatidylinositol 3-kinase regulatory subunit gamma isoform X1 [K02649]
  PIK3R1 (112935820): phosphatidylinositol 3-kinase regulatory subunit alpha isoform X1 [K02649]
  PRKCA (112920728): protein kinase C alpha type [K02677; EC 2.7.11.13]
  HRAS (112914428): GTPase HRas isoform X1 [K02833]
  CHRM1 (112924347): muscarinic acetylcholine receptor M1 [K04129]
  CHRM2 (112908890): muscarinic acetylcholine receptor M2 [K04130]
  CHRM3 (112927380): muscarinic acetylcholine receptor M3 [K04131]
  CHRM4 (112924093): muscarinic acetylcholine receptor M4 [K04132]
  CHRM5 (112919913): muscarinic acetylcholine receptor M5 [K04133]
  CACNA1A (112908114): voltage-dependent P/Q-type calcium channel subunit alpha-1A [K04344]
  PRKACA (112908063): cAMP-dependent protein kinase catalytic subunit alpha [K04345; EC 2.7.11.11]
  PRKACB (112924478): cAMP-dependent protein kinase catalytic subunit beta isoform X1 [K04345; EC 2.7.11.11]
  GNG14 (112908054): putative guanine nucleotide-binding protein G(I)/G(S)/G(O) subunit gamma-14 [K04347]
  GNG12 (112910524): guanine nucleotide-binding protein G(I)/G(S)/G(O) subunit gamma-12 [K04347]
  MAPK1 (112907501): mitogen-activated protein kinase 1 [K04371; EC 2.7.11.24]
  MAPK3 (112929340): mitogen-activated protein kinase 3 [K04371; EC 2.7.11.24]
  ATF4 (112934037): cyclic AMP-dependent transcription factor ATF-4 [K04374]
  FOS (112927292): proto-oncogene c-Fos [K04379]
  JAK2 (112922148): tyrosine-protein kinase JAK2 isoform X1 [K04447; EC 2.7.10.2]
  AKT3 (112923528): RAC-gamma serine/threonine-protein kinase isoform X1 [K04456; EC 2.7.11.1]
  AKT2 (112928376): RAC-beta serine/threonine-protein kinase [K04456; EC 2.7.11.1]
  AKT1 (112930303): RAC-alpha serine/threonine-protein kinase isoform X1 [K04456; EC 2.7.11.1]
  CAMK2B (112911701): calcium/calmodulin-dependent protein kinase type II subunit beta [K04515; EC 2.7.11.17]
  CAMK2G (112924513): calcium/calmodulin-dependent protein kinase type II subunit gamma isoform X1 [K04515; EC 2.7.11.17]
  CAMK2A (112927337): calcium/calmodulin-dependent protein kinase type II subunit alpha isoform X1 [K04515; EC 2.7.11.17]
  CAMK2D (112931026): calcium/calmodulin-dependent protein kinase type II subunit delta isoform X1 [K04515; EC 2.7.11.17]
  GNAO1 (112929627): guanine nucleotide-binding protein G(o) subunit alpha [K04534]
  GNB1 (112926168): guanine nucleotide-binding protein G(I)/G(S)/G(T) subunit beta-1 [K04536]
  GNB2 (112935784): guanine nucleotide-binding protein G(I)/G(S)/G(T) subunit beta-2 [K04537]
  GNB4 (112926221): guanine nucleotide-binding protein subunit beta-4 [K04538]
  GNB5 (112917058): guanine nucleotide-binding protein subunit beta-5 [K04539]
  GNG3 (112924362): guanine nucleotide-binding protein G(I)/G(S)/G(O) subunit gamma-3 [K04540]
  GNG4 (112927368): guanine nucleotide-binding protein G(I)/G(S)/G(O) subunit gamma-4 [K04541]
  GNG5 (112924480): guanine nucleotide-binding protein G(I)/G(S)/G(O) subunit gamma-5 [K04542]
  GNG7 (112935630): guanine nucleotide-binding protein G(I)/G(S)/G(O) subunit gamma-7 [K04543]
  GNG8 (112931311): guanine nucleotide-binding protein G(I)/G(S)/G(O) subunit gamma-8 [K04544]
  GNG10 (112915336): guanine nucleotide-binding protein G(I)/G(S)/G(O) subunit gamma-10 [K04545]
  GNG13 (112909060): guanine nucleotide-binding protein G(I)/G(S)/G(O) subunit gamma-13 [K04547]
  GNGT1 (112923836): guanine nucleotide-binding protein G(T) subunit gamma-T1 [K04548]
  GNGT2 (112917839): guanine nucleotide-binding protein G(I)/G(S)/G(O) subunit gamma-T2 [K04549]
  GNAI2 (112911158): guanine nucleotide-binding protein G(i) subunit alpha-2 isoform X1 [K04630]
  GNAI3 (112918267): guanine nucleotide-binding protein G(k) subunit alpha [K04630]
  GNAI1 (112925393): guanine nucleotide-binding protein G(i) subunit alpha-1 isoform X1 [K04630]
  112922087: guanine nucleotide-binding protein G(q) subunit alpha [K04634]
  GNA11 (112935541): guanine nucleotide-binding protein subunit alpha-11 [K04635]
  CHRNA3 (112909877): neuronal acetylcholine receptor subunit alpha-3 [K04805]
  CHRNA4 (112932275): neuronal acetylcholine receptor subunit alpha-4 isoform X1 [K04806]
  CHRNA6 (112916163): neuronal acetylcholine receptor subunit alpha-6 isoform X1 [K04808]
  CHRNA7 (112910145): neuronal acetylcholine receptor subunit alpha-7 isoform X1 [K04809]
  CHRNB2 (112918891): neuronal acetylcholine receptor subunit beta-2 isoform X1 [K04813]
  CHRNB4 (112909884): neuronal acetylcholine receptor subunit beta-4 isoform X1 [K04815]
  CACNA1B (112911427): voltage-dependent N-type calcium channel subunit alpha-1B [K04849]
  CACNA1C (112917426): voltage-dependent L-type calcium channel subunit alpha-1C isoform X1 [K04850]
  CACNA1D (112910069): voltage-dependent L-type calcium channel subunit alpha-1D isoform X1 [K04851]
  CACNA1F (112907237): voltage-dependent L-type calcium channel subunit alpha-1F isoform X1 [K04853]
  CACNA1S (112934538): voltage-dependent L-type calcium channel subunit alpha-1S [K04857]
  KCNQ1 (112924005): potassium voltage-gated channel subfamily KQT member 1 [K04926]
  KCNQ2 (112932272): potassium voltage-gated channel KQT-like subfamily member 2 [K04927]
  KCNQ3 (112916029): potassium voltage-gated channel KQT-like subfamily member 3 [K04928]
  KCNQ4 (112908259): potassium voltage-gated channel KQT-like subfamily member 4 [K04929]
  KCNQ5 (112926407): potassium voltage-gated channel KQT-like subfamily member 5 [K04930]
  ITPR1 (112913302): inositol 1,4,5-trisphosphate receptor type 1 [K04958]
  ITPR2 (112917203): inositol 1,4,5-trisphosphate receptor type 2 [K04959]
  ITPR3 (112913900): inositol 1,4,5-trisphosphate receptor type 3 isoform X1 [K04960]
  KCNJ2 (112920752): potassium inwardly-rectifying channel subfamily J member 2 [K04996]
  KCNJ3 (112916497): potassium inwardly-rectifying channel subfamily J member 3 [K04997]
  KCNJ6 (112911377): potassium inwardly-rectifying channel subfamily J member 6 [K05000]
  KCNJ12 (112924978): potassium inwardly-rectifying channel subfamily J member 12/18 [K05005]
  KCNJ14 (112931473): potassium inwardly-rectifying channel subfamily J member 14 [K05007]
  FYN (112925186): tyrosine-protein kinase Fyn [K05703; EC 2.7.10.2]
  PLCB2 (112919942): 1-phosphatidylinositol 4,5-bisphosphate phosphodiesterase beta-2 isoform X1 [K05858; EC 3.1.4.11]
  PLCB3 (112924037): 1-phosphatidylinositol 4,5-bisphosphate phosphodiesterase beta-3 [K05858; EC 3.1.4.11]
  PLCB4 (112930053): 1-phosphatidylinositol 4,5-bisphosphate phosphodiesterase beta-4 isoform X1 [K05858; EC 3.1.4.11]
  PLCB1 (112930054): 1-phosphatidylinositol 4,5-bisphosphate phosphodiesterase beta-1 isoform X1 [K05858; EC 3.1.4.11]
  CAMK4 (112915439): calcium/calmodulin-dependent protein kinase type IV [K05869; EC 2.7.11.17]
  CREB1 (112922611): cyclic AMP-responsive element-binding protein 1 isoform X1 [K05870]
  GNB3 (112917330): guanine nucleotide-binding protein G(I)/G(S)/G(T) subunit beta-3 isoform X1 [K07825]
  GNG2 (112921436): guanine nucleotide-binding protein G(I)/G(S)/G(O) subunit gamma-2 [K07826]
  KRAS (112917213): GTPase KRas isoform X1 [K07827]
  NRAS (112916766): GTPase NRas [K07828]
  ADCY1 (112911455): adenylate cyclase type 1 [K08041; EC 4.6.1.1]
  ADCY2 (112934273): adenylate cyclase type 2 [K08042; EC 4.6.1.1]
  ADCY3 (112908545): adenylate cyclase type 3 [K08043; EC 4.6.1.1]
  ADCY4 (112926558): adenylate cyclase type 4 isoform X1 [K08044; EC 4.6.1.1]
  ADCY5 (112913504): adenylate cyclase type 5 [K08045; EC 4.6.1.1]
  ADCY6 (112921089): adenylate cyclase type 6 [K08046; EC 4.6.1.1]
  ADCY7 (112929565): adenylate cyclase type 7 [K08047; EC 4.6.1.1]
  ADCY8 (112915982): adenylate cyclase type 8 isoform X1 [K08048; EC 4.6.1.1]
  ADCY9 (112923266): adenylate cyclase type 9 [K08049; EC 4.6.1.1]
  CREB5 (112915694): cyclic AMP-responsive element-binding protein 5 [K09047]
  CREB3L2 (112908881): cyclic AMP-responsive element-binding protein 3-like protein 2 [K09048]
  CREB3L4 (112918871): cyclic AMP-responsive element-binding protein 3-like protein 4 isoform X1 [K09048]
  CREB3L1 (112924095): cyclic AMP-responsive element-binding protein 3-like protein 1 [K09048]
  CREB3 (112930843): cyclic AMP-responsive element-binding protein 3 isoform X1 [K09048]
  CREB3L3 (112935546): cyclic AMP-responsive element-binding protein 3-like protein 3 [K09048]
  SLC5A7 (112915124): solute carrier family 5 (high affinity choline transporter), member 7 [K14387]
  SLC18A3 (112917461): vesicular acetylcholine transporter [K14636]
  PRKCB (112908300): protein kinase C beta type isoform X1 [K19662; EC 2.7.11.13]
  PRKCG (112909321): protein kinase C gamma type isoform X1 [K19663; EC 2.7.11.13]
  PIK3CG (112908560): phosphatidylinositol 4,5-bisphosphate 3-kinase catalytic subunit gamma isoform [K21289; EC 2.7.1.153]
  PIK3R6 (112924887): phosphoinositide 3-kinase regulatory subunit 6 [K21290]
  PIK3R5 (112924888): phosphoinositide 3-kinase regulatory subunit 5 isoform X1 [K21290]
